Tricarboxylic acid cycle in Candidatus Liberibacter americanus str. Sao Paulo

Class: Carbohydrate metabolism. Proteins placed by automatic annotation (unreviewed entries).

Sub-pathway: isocitrate from oxaloacetate
Step 1 of 2: citrate synthase (unknown stereospecificity) (EC 2.3.3.16); citrate (Si)-synthase (EC 2.3.3.1). Genes: gltA (lam_324, U6B3S8)
  oxaloacetate + acetyl-CoA + H2O = citrate + CoA + H(+) [RHEA:16845]
Step 2 of 2: aconitate hydratase (EC 4.2.1.3); 2-methylisocitrate dehydratase (EC 4.2.1.99). Genes: acnA (lam_078, U6B6G5)
  citrate = D-threo-isocitrate [RHEA:10336]
  (2S,3R)-3-hydroxybutane-1,2,3-tricarboxylate = 2-methyl-cis-aconitate + H2O [RHEA:17941]

Sub-pathway: succinate from succinyl-CoA (ligase route)
Step 1 of 1: succinate--CoA ligase (ADP-forming) (EC 6.2.1.5); succinate--CoA ligase (GDP-forming) (EC 6.2.1.4). Genes: sucD (lam_771, U6B4W9)
  succinate + ATP + CoA = succinyl-CoA + ADP + phosphate [RHEA:17661]
  GTP + succinate + CoA = succinyl-CoA + GDP + phosphate [RHEA:22120]
Step 1 of 1: succinate--CoA ligase (ADP-forming) (EC 6.2.1.5); succinate--CoA ligase (GDP-forming) (EC 6.2.1.4); malate--CoA ligase (EC 6.2.1.9). Genes: sucC (lam_772, U6B5B5)
  succinate + ATP + CoA = succinyl-CoA + ADP + phosphate [RHEA:17661]
  GTP + succinate + CoA = succinyl-CoA + GDP + phosphate [RHEA:22120]
  (S)-malate + ATP + CoA = (S)-malyl-CoA + ADP + phosphate [RHEA:26193]

Sub-pathway: fumarate from succinate (eukaryal route)
Step 1 of 1: succinate dehydrogenase (EC 1.3.5.1). Genes: sdhA (lam_777, U6B5B7)
  a quinone + succinate = fumarate + a quinol [RHEA:40523]

Sub-pathway: (S)-malate from fumarate
Step 1 of 1: fumarate hydratase (EC 4.2.1.2). Genes: fumC (lam_443, U6B4I4)
  (S)-malate = fumarate + H2O [RHEA:12460]

Not placed at a step:
Other members. Genes: sdhD (lam_778, U6B8C9)
